Phytohormone action > jasmonic acid > biosynthesis > allene oxidase synthase (AOS)
Amborella trichopoda, MapMan bin assignment (PLAZA 5.0)

Identifier: 11.7.1.3
Parent bin: Phytohormone action > jasmonic acid > biosynthesis

Genes assigned to this bin (1):
- ATR0733G240
